Serine biosynthesis in Methanomassiliicoccaceae archaeon DOK

Genome GCA_009911715.1 (Thermoplasmatota); 3 of 4 orthologous groups present.

- SerA, Phosphoglycerate dehydrogenase (COG0111; EC 1.1.1.95): JS82_00865 (QHK16767.1, 526 aa)
- SerB, Phosphoserine phosphatase (COG0560; EC 3.1.3.3): JS82_09040 (QHK18234.1, 236 aa)
- GlyA, Glycine/serine hydroxymethyltransferase (COG0112; EC 2.1.2.1): JS82_04110 (QHK17331.1, 427 aa)
Not found in this genome: SerC (COG1932)
